A KEGG organism pathway
Organism: Guptibacillus hwajinpoensis (Prokaryotes > Bacteria > Bacilli > Guptibacillus)
Genes are placed on KEGG's reference pathway by orthology. The organism may not use every step.

## Reaction sequence 1 (genes listed for only part of it)
1) L-Aspartate => 4-Phospho-L-aspartate. ATP + L-Aspartate <=> ADP + 4-Phospho-L-aspartate (R00480, EC 2.7.2.4). Catalysed by aspartate kinase: LC071_05275, dapG (LC071_22115).
2) 4-Phospho-L-aspartate => L-Aspartate 4-semialdehyde. L-Aspartate 4-semialdehyde + Orthophosphate + NADP+ <=> 4-Phospho-L-aspartate + NADPH + H+ (R02291, EC 1.2.1.11). Catalysed by aspartate-semialdehyde dehydrogenase: asd (LC071_22110).
3) L-Aspartate 4-semialdehyde <=> L-Homoserine. L-Homoserine + NAD+ <=> L-Aspartate 4-semialdehyde + NADH + H+ (R01773, EC 1.1.1.3). Catalysed by homoserine dehydrogenase: LC071_17455, LC071_21560. Alternatively: L-Homoserine + NADP+ <=> L-Aspartate 4-semialdehyde + NADPH + H+ (R01775, EC 1.1.1.3). Catalysed by homoserine dehydrogenase: LC071_17455, LC071_21560.
4) L-Homoserine <=> O-Succinyl-L-homoserine. Succinyl-CoA + L-Homoserine <=> CoA + O-Succinyl-L-homoserine (R01777, EC 2.3.1.46). Catalysed by homoserine O-acetyltransferase/O-succinyltransferase: LC071_07280.
5) O-Succinyl-L-homoserine => L-Cystathionine. O-Succinyl-L-homoserine + L-Cysteine <=> L-Cystathionine + Succinate (R03260, EC 2.5.1.48). Catalysed by cystathionine gamma-synthase: LC071_04065, LC071_17445.
6) From the product of step 3: L-Homoserine => O-Phospho-L-homoserine. ATP + L-Homoserine <=> ADP + O-Phospho-L-homoserine (R01771, EC 2.7.1.39). Catalysed by homoserine kinase: thrB (LC071_21570).
7) O-Phospho-L-homoserine => L-Cystathionine. Reaction R13363. No gene is listed for this step.
8) L-Cystathionine => L-Homocysteine. L-Cystathionine + H2O <=> L-Homocysteine + Ammonia + Pyruvate (R01286, EC 4.4.1.13). Catalysed by cysteine-S-conjugate beta-lyase: metC (LC071_04070); cysteine-S-conjugate beta-lyase: LC071_01500.
9) L-Homocysteine => L-Methionine. 5-Methyltetrahydrofolate + L-Homocysteine <=> Tetrahydrofolate + L-Methionine (R00946, EC 2.1.1.13). Catalysed by 5-methyltetrahydrofolate--homocysteine methyltransferase: metH (LC071_04080); methionine synthase / methylenetetrahydrofolate reductase (NADH): LC071_04075.

## Reaction sequence 2
1) L-Methionine => S-Adenosyl-L-methionine. Orthophosphate + Diphosphate + S-Adenosyl-L-methionine <=> ATP + L-Methionine + H2O (R00177, EC 2.5.1.6). Catalysed by S-adenosylmethionine synthetase: metK (LC071_06140).
2) S-Adenosyl-L-methionine <=> S-Adenosyl-L-homocysteine (R10404, EC 2.1.1.-). Catalysed by putative AdoMet-dependent methyltransferase: LC071_04690.
3) S-Adenosyl-L-homocysteine => S-Ribosyl-L-homocysteine. S-Adenosyl-L-homocysteine + H2O <=> S-Ribosyl-L-homocysteine + Adenine (R00194, EC 3.2.2.9). Catalysed by adenosylhomocysteine nucleosidase: LC071_00860, mtnN (LC071_04685), LC071_18125.
4) S-Ribosyl-L-homocysteine => L-Homocysteine. S-Ribosyl-L-homocysteine <=> (S)-4,5-Dihydroxypentane-2,3-dione + L-Homocysteine (R01291, EC 4.4.1.21). Catalysed by S-ribosylhomocysteine lyase: LC071_04680.
5) L-Homocysteine => L-Cystathionine. O-Acetyl-L-serine + L-Homocysteine <=> L-Cystathionine + Acetate (R10305, EC 2.5.1.134). Catalysed by cystathionine beta-synthase (O-acetyl-L-serine): LC071_04675.
6) L-Cystathionine <=> L-Cysteine. L-Cystathionine + H2O <=> L-Cysteine + Ammonia + 2-Oxobutanoate (R01001, EC 4.4.1.1). Catalysed by cystathionine gamma-lyase / homocysteine desulfhydrase: LC071_04670.

## Reaction sequence 3 (genes listed for only part of it)
1) L-Methionine => S-Adenosyl-L-methionine. Reaction R00177 (metK), as in step 1 of reaction sequence 2.
2) S-Adenosyl-L-methionine => S-Adenosylmethioninamine. S-Adenosyl-L-methionine + H+ <=> S-Adenosylmethioninamine + CO2 (R00178, EC 4.1.1.50). Catalysed by S-adenosylmethionine decarboxylase: speD (LC071_05495), speD (LC071_06290).
3) S-Adenosylmethioninamine => 5'-Methylthioadenosine. S-Adenosylmethioninamine + Putrescine <=> 5'-Methylthioadenosine + Spermidine (R01920, EC 2.5.1.16). Catalysed by spermidine synthase: LC071_05660, speE (LC071_10630).
4) 5'-Methylthioadenosine => 5-Methylthio-D-ribose. 5'-Methylthioadenosine + H2O <=> Adenine + 5-Methylthio-D-ribose (R01401, EC 3.2.2.9). Catalysed by adenosylhomocysteine nucleosidase: LC071_00860, mtnN, LC071_18125.
5) 5-Methylthio-D-ribose => S-Methyl-5-thio-D-ribose 1-phosphate. ATP + 5-Methylthio-D-ribose <=> ADP + S-Methyl-5-thio-D-ribose 1-phosphate (R04143, EC 2.7.1.100). Catalysed by 5-methylthioribose kinase: mtnK (LC071_15805).
* Alternative to steps 4-5: 5'-Methylthioadenosine => S-Methyl-5-thio-D-ribose 1-phosphate. 5'-Methylthioadenosine + Orthophosphate <=> Adenine + S-Methyl-5-thio-D-ribose 1-phosphate (R01402, EC 2.4.2.28). Catalysed by purine-nucleoside/S-methyl-5'-thioadenosine phosphorylase / adenosine deaminase: pgeF (LC071_21595).
6) S-Methyl-5-thio-D-ribose 1-phosphate <=> S-Methyl-5-thio-D-ribulose 1-phosphate (R04420, EC 5.3.1.23). Catalysed by methylthioribose-1-phosphate isomerase: mtnA (LC071_15800).
7) S-Methyl-5-thio-D-ribulose 1-phosphate => 2,3-Diketo-5-methylthiopentyl-1-phosphate. S-Methyl-5-thio-D-ribulose 1-phosphate <=> 2,3-Diketo-5-methylthiopentyl-1-phosphate + H2O (R07392, EC 4.2.1.109). Catalysed by methylthioribulose-1-phosphate dehydratase: LC071_15830.
8) 2,3-Diketo-5-methylthiopentyl-1-phosphate <=> 2-Hydroxy-3-keto-5-methylthiopentenyl-1-phosphate (R07393, EC 5.3.2.5). Catalysed by 2,3-diketo-5-methylthiopentyl-1-phosphate enolase: LC071_15820.
9) 2-Hydroxy-3-keto-5-methylthiopentenyl-1-phosphate => 1,2-Dihydroxy-5-(methylthio)pent-1-en-3-one. 2-Hydroxy-3-keto-5-methylthiopentenyl-1-phosphate + H2O <=> 1,2-Dihydroxy-5-(methylthio)pent-1-en-3-one + Orthophosphate (R07394, EC 3.1.3.87). Catalysed by 2-hydroxy-3-keto-5-methylthiopentenyl-1-phosphate phosphatase: LC071_15825.
10) 1,2-Dihydroxy-5-(methylthio)pent-1-en-3-one => 4-Methylthio-2-oxobutanoic acid. Reaction R07364. No gene is listed for this step.
11) 4-Methylthio-2-oxobutanoic acid <=> L-Methionine. L-Glutamine + 4-Methylthio-2-oxobutanoic acid <=> 2-Oxoglutaramate + L-Methionine (R12507, EC 2.6.1.117). Catalysed by L-glutamine---4-(methylsulfanyl)-2-oxobutanoate aminotransferase: LC071_15815.

## Further reactions
* O-Acetyl-L-serine + Hydrogen sulfide => L-Cysteine. O-Acetyl-L-serine + Hydrogen sulfide <=> L-Cysteine + Acetate (R00897, EC 2.5.1.47). Catalysed by cysteine synthase: cysK (LC071_06010), cysK (LC071_12280).
* L-Methionine => Methanethiol. L-Methionine + H2O <=> Methanethiol + Ammonia + 2-Oxobutanoate (R00654, EC 4.4.1.11). Catalysed by methionine-gamma-lyase: megL (LC071_05825).
* Methanethiol => L-Methionine. O-Acetyl-L-homoserine + Methanethiol <=> L-Methionine + Acetate (R00651, EC 2.5.1.49). Catalysed by O-acetylhomoserine (thiol)-lyase: LC071_07275.
* 4-Methylthio-2-oxobutanoic acid => L-Methionine. L-Methionine + H2O + Oxygen <=> 4-Methylthio-2-oxobutanoic acid + Ammonia + Hydrogen peroxide (R00648, EC 1.4.3.2). Catalysed by L-amino-acid oxidase: LC071_01185, LC071_17595.
* L-Homocysteine => L-Methionine. Betaine + L-Homocysteine <=> N,N-Dimethylglycine + L-Methionine (R02821, EC 2.1.1.5). Catalysed by betaine-homocysteine S-methyltransferase: LC071_01415.
* L-Homocysteine => L-Methionine. S-Methyl-L-methionine + L-Homocysteine <=> 2 L-Methionine (R11063, EC 2.1.1.10). Catalysed by homocysteine S-methyltransferase: mmuM (LC071_11310).
* L-Homoserine => O-Acetyl-L-homoserine. Acetyl-CoA + L-Homoserine <=> CoA + O-Acetyl-L-homoserine (R01776, EC 2.3.1.31). Catalysed by homoserine O-acetyltransferase/O-succinyltransferase: LC071_07280.
* O-Acetyl-L-homoserine => L-Homocysteine. O-Acetyl-L-homoserine + Hydrogen sulfide <=> L-Homocysteine + Acetate (R01287, EC 2.5.1.49). Catalysed by O-acetylhomoserine (thiol)-lyase: LC071_07275.
* O-Acetyl-L-homoserine => L-Homocysteine. O-Acetyl-L-homoserine + Thiosulfate + Thioredoxin + H+ <=> L-Homocysteine + Sulfite + Thioredoxin disulfide + Acetate (R02026). Catalysed by cystathionine gamma-synthase: LC071_04065, LC071_17445; O-acetylhomoserine (thiol)-lyase: LC071_07275.
* O-Acetyl-L-homoserine => L-Cystathionine. O-Acetyl-L-homoserine + L-Cysteine <=> L-Cystathionine + Acetate (R03217, EC 2.5.1.48). Catalysed by cystathionine gamma-synthase: LC071_04065, LC071_17445.
* O-Succinyl-L-homoserine => 2-Oxobutanoate. O-Succinyl-L-homoserine + H2O <=> 2-Oxobutanoate + Succinate + Ammonia (R00999, EC 2.5.1.48). Catalysed by cystathionine gamma-synthase: LC071_04065, LC071_17445.
* 2-Oxobutanoate <=> (S)-2-Aminobutanoate. (S)-2-Aminobutanoate + 2-Oxoglutarate <=> 2-Oxobutanoate + L-Glutamate (R10991, EC 2.6.1.42). Catalysed by branched-chain amino acid aminotransferase: LC071_00820, ilvE (LC071_07270).
* O-Succinyl-L-homoserine => L-Homocysteine. O-Succinyl-L-homoserine + Hydrogen sulfide <=> L-Homocysteine + Succinate (R01288, EC 2.5.1.48). Catalysed by cystathionine gamma-synthase: LC071_04065, LC071_17445.
* L-Cysteine <=> Pyruvate. L-Cysteine + H2O <=> Hydrogen sulfide + Pyruvate + Ammonia (R00782, EC 4.4.1.1, 4.4.1.13). Catalysed by cysteine-S-conjugate beta-lyase: metC; cysteine-S-conjugate beta-lyase: LC071_01500; cystathionine gamma-lyase / homocysteine desulfhydrase: LC071_04670.
* 3-Sulfino-L-alanine => 3-Sulfinylpyruvate. 3-Sulfino-L-alanine + 2-Oxoglutarate <=> 3-Sulfinylpyruvate + L-Glutamate (R02619, EC 2.6.1.1). Catalysed by aspartate aminotransferase: LC071_02375.
* Mercaptopyruvate => 3-Mercaptolactate. 3-Mercaptolactate + NAD+ <=> Mercaptopyruvate + NADH + H+ (R03104, EC 1.1.1.27). Catalysed by L-lactate dehydrogenase: LC071_07210, LC071_13735.
* Mercaptopyruvate => Pyruvate. Mercaptopyruvate + Thioredoxin <=> Hydrogen sulfide + Pyruvate + Thioredoxin disulfide (R03105, EC 2.8.1.2). Catalysed by thiosulfate/3-mercaptopyruvate sulfurtransferase: LC071_00175.
* L-Cysteine <=> Mercaptopyruvate. L-Cysteine + 2-Oxoglutarate <=> Mercaptopyruvate + Glutamate (R00896, EC 2.6.1.1). Catalysed by aspartate aminotransferase: LC071_02375.
* L-Cysteate <=> 3-Sulfopyruvate. L-Cysteate + 2-Oxoglutarate <=> 3-Sulfopyruvate + L-Glutamate (R02433, EC 2.6.1.1). Catalysed by aspartate aminotransferase: LC071_02375.
* L-Cystine => Thiocysteine. L-Cystine + H2O <=> Pyruvate + Ammonia + Thiocysteine (R02408, EC 4.4.1.1, 4.4.1.13). Catalysed by cysteine-S-conjugate beta-lyase: metC; cysteine-S-conjugate beta-lyase: LC071_01500; cystathionine gamma-lyase / homocysteine desulfhydrase: LC071_04670.
* L-Serine => Dehydroalanine. L-Serine <=> Dehydroalanine + H2O (R00590, EC 4.3.1.17). Catalysed by L-serine dehydratase: sdaAB (LC071_21815), sdaAA (LC071_21820).
* O-Phospho-L-serine <=> 3-Phosphonooxypyruvate. O-Phospho-L-serine + 2-Oxoglutarate <=> 3-Phosphonooxypyruvate + L-Glutamate (R04173, EC 2.6.1.52). Catalysed by phosphoserine aminotransferase: serC (LC071_14970).
* 3-Phosphonooxypyruvate <=> 3-Phospho-D-glycerate. 3-Phospho-D-glycerate + NAD+ <=> 3-Phosphonooxypyruvate + NADH + H+ (R01513, EC 1.1.1.95). Catalysed by D-3-phosphoglycerate dehydrogenase / 2-oxoglutarate reductase: serA (LC071_02790).
* O-Phospho-L-serine => L-Cysteine. O-Phospho-L-serine + Hydrogen sulfide <=> L-Cysteine + Orthophosphate (R07274, EC 2.5.1.47). Catalysed by cysteine synthase: cysK.
* L-Methionine S-oxide => L-Methionine. L-Methionine + Thioredoxin disulfide + H2O <=> L-Methionine S-oxide + Thioredoxin (R02025, EC 1.8.4.14). Catalysed by L-methionine (R)-S-oxide reductase: LC071_05820.
* (2R)-3-Sulfolactate <=> 3-Sulfopyruvate. (2R)-3-Sulfolactate + NAD+ <=> 3-Sulfopyruvate + NADH + H+ (R07136, EC 1.1.1.37). Catalysed by malate dehydrogenase: mdh (LC071_05540).

The pathway described above: Cysteine and methionine metabolism - Guptibacillus hwajinpoensis
KEGG pathway phj00270
Class: Metabolism > Amino acid metabolism

Cysteine and methionine are sulfur-containing amino acids. Cysteine is synthesized from serine through different pathways in different organism groups. In bacteria and plants, cysteine is converted from serine (via acetylserine) by transfer of hydrogen sulfide. In animals, methionine-derived homocysteine is used as sulfur source and its condensation product with serine (cystathionine) is converted to cysteine. Cysteine is metabolized to pyruvate in multiple routes. Methionine is an essential amino acid, which animals cannot synthesize. In bacteria and plants, methionine is synthesized from aspartate. S-Adenosylmethionine (SAM), synthesized from methionine and ATP, is a methyl group donor in many important transfer reactions including DNA methylation for regulation of gene expression. SAM may also be used to regenerate methionine in the methionine salvage pathway.

## Modules complete in this genome
* Methionine biosynthesis, aspartate => homoserine => methionine (M00017)
* Cysteine biosynthesis, methionine => cysteine (M00609)
